7,8-dihydroneopterin triphosphate biosynthesis in Fannyhessea vaginae DSM 15829

Class: Cofactor biosynthesis. Proteins placed by automatic annotation (unreviewed entries).

Sub-pathway: 7,8-dihydroneopterin triphosphate from GTP
Step 1 of 1: GTP cyclohydrolase I (EC 3.5.4.16). Genes: folE (HMPREF0091_11087, F1T6N6)
  GTP + H2O = 7,8-dihydroneopterin 3'-triphosphate + formate + H(+) [RHEA:17473]
